# Carbon fixation pathways in prokaryotes - Hydrogenophaga crocea
KEGG pathway hcz00720
Organism: Hydrogenophaga crocea (Prokaryotes > Bacteria > Betaproteobacteria > Hydrogenophaga)
Projected from a reference pathway through KEGG orthologs, so not all of it need apply to this organism.
Class: Metabolism > Energy metabolism

Carbon fixation is an important pathway for autotrophs living in various environments. Plants and cyanobacteria fix CO2 as organic compounds using solar energy mainly by the reductive pentose phosphate cycle (also called Calvin cycle, Calvin-Benson cycle, or Calvin-Benson-Bassham cycle). There are, at least, five additional carbon fixation pathways known to exist in autotrophic bacteria and archaea, which differ in reducing compounds, energy source, and oxygen sensitivity of enzymes. (i) The reductive citric acid cycle (Arnon-Buchanan cycle) is found in microaerophiles and anaerobes, such as green sulfur bacteria. In one complete turn of this cycle, four molecules of CO2 are fixed by the enzymes that are sensitive to oxygen, resulting in the production of one molecule of oxaloacetate, which is itself an intermediate of the cycle. (ii) The reductive acetyl-CoA pathway (Wood-Ljungdahl pathway) is found in strictly anaerobic bacteria and archaea (Proteobacteria, Planctomycetes, Spirochaetes, and Euryarchaeota), some of which are methane-forming. A bifunctional enzyme, carbon monoxide dehydrogenase/acetyl-CoA synthase, catalyzes the reactions from CO2 to CO and from CO2 to a methyl group, and then to generate acetyl-CoA. (iii) The 3-hydroxypropionate bicycle is found in some green non-sulphur bacteria of the family Chloroflexaceae. In one complete turn of this bicycle, three molecules of bicarbonate are converted into one molecule of pyruvate. In addition, this bicycle provides the secondary benefit of useful intermediates for biosynthesis: acetyl-CoA, glyoxylate, and succinyl-CoA. (iv) The hydroxypropionate-hydroxybutyrate cycle is found in aerobic Crenarchaeota, Acidianus, Metallosphaera, and Sulfolobales. Some of the intermediates and the carboxylation reactions are the same as in the 3-hydroxypropionate bicycle. One complete turn of this cycle generates two molecules of acetyl-CoA, one of which is reutilized in the the cycle and the other is removed for cell material biosynthesis. (v) The dicarboxylate-hydroxybutyrate cycle was named after its intermediates: succinate (a kind of dicarboxylate) and hydroxybutyrate. This cycle has been found only in Ignicoccus hospitals, a strictly anaerobic hyperthermophilic archaea. Recent genome study suggests that this cycle may exist in Desulfurococcales (to which Ignicoccus belongs) and Thermoproteales (a taxon close to the origin of archaea). The first half of the cycle, from acetyl-CoA to succinate-CoA, corresponds to the reductive citric acid cycle and the latter half of the cycle, from succinate-CoA to two molecules of acetyl-CoA, corresponds to the hydroxypropionate-hydroxybutyrate cycle.

Reductive citrate cycle (Arnon-Buchanan cycle) (module M00173, partly present):
(1) Acetyl-CoA => Pyruvate. Reaction R01196 or R10866. No gene is listed for this step.
(2) Pyruvate => Phosphoenolpyruvate. ATP + Pyruvate + H2O <=> AMP + Phosphoenolpyruvate + Orthophosphate (R00199, EC 2.7.9.2). Catalysed by pyruvate, water dikinase: ppsA (G9Q37_09425).
(3) Phosphoenolpyruvate => Oxaloacetate. Orthophosphate + Oxaloacetate <=> H2O + Phosphoenolpyruvate + CO2 (R00345, EC 4.1.1.31). Catalysed by phosphoenolpyruvate carboxylase: ppc (G9Q37_01155), ppc (G9Q37_03295).
(4) Oxaloacetate => (S)-Malate. (S)-Malate + NAD+ <=> Oxaloacetate + NADH + H+ (R00342, EC 1.1.1.37). Catalysed by malate dehydrogenase: G9Q37_02230.
(5) (S)-Malate <=> Fumarate. (S)-Malate <=> Fumarate + H2O (R01082, EC 4.2.1.2). Catalysed by fumarate hydratase, class I: G9Q37_05530; fumarate hydratase, class II: G9Q37_04785.
(6) Fumarate <=> Succinate. Quinone + Succinate <=> Hydroquinone + Fumarate (R02164, EC 1.3.5.1). Catalysed by succinate dehydrogenase flavoprotein subunit: G9Q37_02210; succinate dehydrogenase iron-sulfur subunit: G9Q37_02205; succinate dehydrogenase cytochrome b subunit: sdhC (G9Q37_02220); succinate dehydrogenase membrane anchor subunit: sdhD (G9Q37_02215).
(7) Succinate => Succinyl-CoA. ATP + Succinate + CoA <=> ADP + Orthophosphate + Succinyl-CoA (R00405, EC 6.2.1.5). Catalysed by succinyl-CoA synthetase alpha subunit: G9Q37_16870; succinyl-CoA synthetase beta subunit: sucC (G9Q37_16875).
(8) Succinyl-CoA => 2-Oxoglutarate. Reaction R01197. No gene is listed for this step.
(9) 2-Oxoglutarate => Isocitrate. Isocitrate + NADP+ <=> 2-Oxoglutarate + CO2 + NADPH + H+ (R00267, EC 1.1.1.42). Catalysed by isocitrate dehydrogenase: G9Q37_06355, icd (G9Q37_06365).
(10) Isocitrate => cis-Aconitate. Isocitrate <=> cis-Aconitate + H2O (R01900, EC 4.2.1.3). Catalysed by aconitate hydratase: G9Q37_02265; aconitate hydratase 2 / 2-methylisocitrate dehydratase: acnB (G9Q37_02240).
(11) cis-Aconitate => Citrate. Citrate <=> cis-Aconitate + H2O (R01325, EC 4.2.1.3). Catalysed by aconitate hydratase: G9Q37_02265; aconitate hydratase 2 / 2-methylisocitrate dehydratase: acnB.
(12) Citrate => (3S)-Citryl-CoA. Reaction R01322. No gene is listed for this step.
(13) (3S)-Citryl-CoA => Oxaloacetate + Acetyl-CoA. Reaction R00354. No gene is listed for this step.

Further reactions:
- Acetyl-CoA => Malonyl-CoA. ATP + Acetyl-CoA + HCO3- <=> ADP + Orthophosphate + Malonyl-CoA (R00742, EC 6.4.1.2). Catalysed by acetyl-CoA carboxylase, biotin carboxylase subunit: accC (G9Q37_12510); acetyl-CoA carboxylase carboxyl transferase subunit alpha: G9Q37_04465; acetyl-CoA carboxylase carboxyl transferase subunit beta: G9Q37_02140; acetyl-CoA carboxylase biotin carboxyl carrier protein: G9Q37_12515.
- (R)-Methylmalonyl-CoA <=> Succinyl-CoA (R00833, EC 5.4.99.2). Catalysed by methylmalonyl-CoA mutase: scpA (G9Q37_06720).
- Acetoacetyl-CoA => Acetyl-CoA. 2 Acetyl-CoA <=> CoA + Acetoacetyl-CoA (R00238, EC 2.3.1.9). Catalysed by acetyl-CoA C-acetyltransferase: G9Q37_02700, G9Q37_06685, G9Q37_06940, G9Q37_07285, G9Q37_07680, G9Q37_17250, G9Q37_17385, G9Q37_19150.
- 10-Formyltetrahydrofolate => 5,10-Methenyltetrahydrofolate. 5,10-Methenyltetrahydrofolate + H2O <=> 10-Formyltetrahydrofolate + H+ (R01655, EC 3.5.4.9). Catalysed by methylenetetrahydrofolate dehydrogenase (NADP+) / methenyltetrahydrofolate cyclohydrolase: folD (G9Q37_08760).
- 5,10-Methenyltetrahydrofolate => 5,10-Methylenetetrahydrofolate. 5,10-Methylenetetrahydrofolate + NADP+ <=> 5,10-Methenyltetrahydrofolate + NADPH (R01220, EC 1.5.1.5). Catalysed by methylenetetrahydrofolate dehydrogenase (NADP+) / methenyltetrahydrofolate cyclohydrolase: folD.
- 5,10-Methylenetetrahydrofolate => 5-Methyltetrahydrofolate. 5-Methyltetrahydrofolate + NAD+ <=> 5,10-Methylenetetrahydrofolate + NADH + H+ (R07168, EC 1.5.1.54). Catalysed by methylenetetrahydrofolate reductase (NADH): metF (G9Q37_19360).
- Acetate => Acetyl-CoA. ATP + Acetate + CoA <=> AMP + Diphosphate + Acetyl-CoA (R00235, EC 6.2.1.1). Catalysed by acetyl-CoA synthetase: G9Q37_00685, G9Q37_01585, G9Q37_03570, acs (G9Q37_05540).
